Nitrate reduction (assimilation) in Algibacter lectus

Class: Nitrogen metabolism. Proteins placed by automatic annotation (unreviewed entries).

Member: nitrite reductase (cytochrome; ammonia-forming) (EC 1.7.2.2). Genes: nrfA (DFQ06_0412, A0A090VB63)
  6 Fe(III)-[cytochrome c] + NH4(+) + 2 H2O = 6 Fe(II)-[cytochrome c] + nitrite + 8 H(+) [RHEA:13089]
Other members. Genes: DFQ06_0376 (A0A4R8MCG5)
